EPHA5: predicted functional interactions
Reactome functional interaction network. Organism: Homo sapiens.

EPHA5 has a predicted functional interaction (classifier score) with ROR2 (0.92).